# Protein translocation > mitochondrion > inner mitochondrion membrane presequence-dependent insertion system > membrane insertase (Oxa1)

Organism: Triticum aestivum
Source: MapMan bin assignment (PLAZA 5.0)

Genes assigned to this bin (14):
LOC123049754, LOC123049765, LOC123049776, LOC123093842, LOC123099065, LOC123106019, LOC123124044, LOC123124053, LOC123124125, LOC123124136, LOC123124156, LOC123181360, LOC123181363, LOC123181364

Identifier: 23.2.5.1
Parent bin: Protein translocation > mitochondrion > inner mitochondrion membrane presequence-dependent insertion system
